Methylglyoxal degradation in Thalassolituus maritimus

Class: Secondary metabolite metabolism. Proteins placed by automatic annotation (unreviewed entries).

Sub-pathway: (R)-lactate from methylglyoxal
Step 1 of 2: lactoylglutathione lyase (EC 4.4.1.5). Genes: SAMN05421686_10681 (A0A1N7MZJ1)
  (R)-S-lactoylglutathione = methylglyoxal + glutathione [RHEA:19069]
Step 2 of 2: hydroxyacylglutathione hydrolase (EC 3.1.2.6). Genes: gloB (SAMN05421686_109112, A0A1N7PE70)
  an S-(2-hydroxyacyl)glutathione + H2O = a 2-hydroxy carboxylate + glutathione + H(+) [RHEA:21864]
